One subsystem of AGORA2 Corynebacterium variabile DSM 44702, a genome-scale metabolic model of Corynebacterium variabile DSM 44702, version 2.01: 18 reactions and 6 genes.

1. Hydrolysis of L-alanyl-L-aspartate, EC 3.4.11.23
   L-alanyl-L-aspartate + H2O <-> L-alanine + L-aspartate  (cytosol)
   Genes: (CVAR_RS08905 or CVAR_RS12145) or (CVAR_RS05995 or CVAR_RS09795) or CVAR_RS07975 or CVAR_RS04310
   MetaNetX MNXR63966

2. Hydrolysis of L-alanyl-L-glutamine, EC 3.4.11.23
   L-alanyl-L-glutamine + H2O <-> L-alanine + L-glutamine  (cytosol)
   Genes: (CVAR_RS12145 or CVAR_RS08905) or (CVAR_RS05995 or CVAR_RS09795) or CVAR_RS07975 or CVAR_RS04310
   MetaNetX MNXR63967

3. Hydrolysis of L-alanyl-L-glutamate, EC 3.4.11.23
   L-alanyl-L-glutamate + H2O <-> L-alanine + L-glutamate  (cytosol)
   Genes: (CVAR_RS12145 or CVAR_RS08905) or (CVAR_RS05995 or CVAR_RS09795) or CVAR_RS07975 or CVAR_RS04310
   MetaNetX MNXR46338

4. Hydrolysis of L-alanylglycine, EC 3.4.11.23
   L-alanylglycine + H2O <-> L-alanine + Glycine  (cytosol)
   Genes: (CVAR_RS12145 or CVAR_RS08905) or (CVAR_RS09795 or CVAR_RS05995) or CVAR_RS07975 or CVAR_RS04310
   MetaNetX MNXR63968

5. Hydrolysis of L-alanyl-L-histidine, EC 3.4.11.23
   L-alanyl-L-histidine + H2O <-> L-alanine + L-histidine  (cytosol)
   Genes: (CVAR_RS12145 or CVAR_RS08905) or (CVAR_RS05995 or CVAR_RS09795) or CVAR_RS07975 or CVAR_RS04310
   MetaNetX MNXR63969

6. Hydrolysis of L-alanyl-L-leucine, EC 3.4.11.23
   L-alanyl-L-leucine + H2O <-> L-alanine + L-leucine  (cytosol)
   Genes: (CVAR_RS12145 or CVAR_RS08905) or (CVAR_RS05995 or CVAR_RS09795) or CVAR_RS07975 or CVAR_RS04310
   MetaNetX MNXR14387

7. Hydrolysis of L-alanyl-L-threonine, EC 3.4.11.23
   L-alanyl-L-threonine + H2O <-> L-alanine + L-threonine  (cytosol)
   Genes: (CVAR_RS08905 or CVAR_RS12145) or (CVAR_RS09795 or CVAR_RS05995) or CVAR_RS07975 or CVAR_RS04310
   MetaNetX MNXR80879

8. Hydrolysis of L-methionyl-L-alanine, EC 3.4.11.23
   H2O + L-methionyl-L-alanine <-> L-alanine + L-methionine  (cytosol)
   Genes: (CVAR_RS12145 or CVAR_RS08905) or (CVAR_RS05995 or CVAR_RS09795) or CVAR_RS07975 or CVAR_RS04310
   MetaNetX MNXR80876

9. Hydrolysis of Glycyl-L-methionine, EC 3.4.11.23
   Glycyl-L-methionine + H2O <-> Glycine + L-methionine  (cytosol)
   Genes: (CVAR_RS08905 or CVAR_RS12145) or (CVAR_RS05995 or CVAR_RS09795) or CVAR_RS07975 or CVAR_RS04310
   MetaNetX MNXR63965

10. Hydrolysis of Glycyl-L-asparagine, EC 3.4.11.23
   Glycyl-L-asparagine + H2O <-> L-asparagine + Glycine  (cytosol)
   Genes: (CVAR_RS12145 or CVAR_RS08905) or (CVAR_RS05995 or CVAR_RS09795) or CVAR_RS07975 or CVAR_RS04310
   MetaNetX MNXR63971

11. Hydrolysis of Glycyl-L-aspartate, EC 3.4.11.23
   Glycyl-L-aspartate + H2O <-> L-aspartate + Glycine  (cytosol)
   Genes: (CVAR_RS12145 or CVAR_RS08905) or (CVAR_RS05995 or CVAR_RS09795) or CVAR_RS07975 or CVAR_RS04310
   MetaNetX MNXR63975

12. Hydrolysis of Glycyl-L-glutamine, EC 3.4.11.23
   Glycyl-L-glutamine + H2O <-> L-glutamine + Glycine  (cytosol)
   Genes: (CVAR_RS08905 or CVAR_RS12145) or (CVAR_RS09795 or CVAR_RS05995) or CVAR_RS07975 or CVAR_RS04310
   MetaNetX MNXR63972

13. Hydrolysis of Glycyl-L-glutamate, EC 3.4.11.23
   Glycyl-L-glutamate + H2O <-> L-glutamate + Glycine  (cytosol)
   Genes: (CVAR_RS12145 or CVAR_RS08905) or (CVAR_RS05995 or CVAR_RS09795) or CVAR_RS07975 or CVAR_RS04310
   MetaNetX MNXR63973

14. Hydrolysis of Glycylleucine, EC 3.4.11.2
   Glycylleucine + H2O <-> Glycine + L-leucine  (cytosol)
   Genes: (CVAR_RS12145 or CVAR_RS08905) or (CVAR_RS05995 or CVAR_RS09795) or CVAR_RS07975 or CVAR_RS04310
   MetaNetX MNXR100349

15. Hydrolysis of Glycylphenylalanine, EC 3.4.11.2
   Glycylphenylalanine + H2O <-> Glycine + L-phenylalanine  (cytosol)
   Genes: (CVAR_RS08905 or CVAR_RS12145) or (CVAR_RS05995 or CVAR_RS09795) or CVAR_RS07975 or CVAR_RS04310
   MetaNetX MNXR100357

16. Hydrolysis of Prolylglycine, EC 3.4.13.18
   Glycylproline + H2O <-> Glycine + L-proline  (cytosol)
   Genes: (CVAR_RS08905 or CVAR_RS12145) or (CVAR_RS05995 or CVAR_RS09795) or CVAR_RS07975 or CVAR_RS04310
   MetaNetX MNXR100360

17. Hydrolysis of Glycyl-L-tyrosine, EC 3.4.11.23
   Glycyl-L-tyrosine + H2O <-> Glycine + L-tyrosine  (cytosol)
   Genes: (CVAR_RS12145 or CVAR_RS08905) or (CVAR_RS05995 or CVAR_RS09795) or CVAR_RS07975 or CVAR_RS04310
   MetaNetX MNXR29607

18. Gly-Cys aminopeptidase
   Gly-Cys + H2O -> L-cysteine + Glycine  (cytosol)
   Genes: (CVAR_RS12145 or CVAR_RS08905) or (CVAR_RS09795 or CVAR_RS05995) or CVAR_RS07975 or CVAR_RS04310
   MetaNetX MNXR29604

Subsystem: Peptide metabolism